Organism: Brachypodium stacei
Source: PlantRegMap
Method: promoter motif matches that lie in conserved elements or pass the FunTFBS conservation filter

Targets with a functional binding site (FunTFBS) (30):
Brast01G018900, Brast01G094500, Brast01G147800, Brast01G191100, Brast01G193800, Brast01G349400, Brast02G125500, Brast03G298900, Brast04G063800, Brast04G070400, Brast04G292300, Brast05G130900, Brast05G131200, Brast05G143600, Brast05G155600, Brast05G166400, Brast05G180800, Brast05G188700, Brast05G197300, Brast06G189800, Brast07G088800, Brast07G109100, Brast07G240900, Brast08G007500, Brast08G025600,
Brast08G036900, Brast08G197300, Brast09G175100, Brast09G246100, Brast10G009500

Targets with a motif in a conserved element (84):
Brast01G090200, Brast04G328800, Brast04G286700, Brast04G090100, Brast06G042700, Brast05G071300, Brast01G354600, Brast02G057800, Brast04G026900, Brast02G318400, Brast04G103200, Brast09G025200, Brast01G146300, Brast03G244600, Brast04G008100, Brast10G021700, Brast07G076900, Brast03G285200, Brast03G269100, Brast05G087600, Brast04G230200, Brast02G121900, Brast04G106100, Brast02G146400, Brast09G218400,
Brast04G286600, Brast06G192000, Brast07G187300, Brast01G314700, Brast02G288900, Brast09G256600, Brast02G308700, Brast04G028200, Brast02G372900, Brast02G292200, Brast02G306100, Brast01G179200, Brast08G224600, Brast04G262900, Brast01G299000, Brast01G210900, Brast02G332500, Brast01G386200, Brast01G055200, Brast08G078300, Brast06G093300, Brast04G142100, Brast02G017400, Brast01G030400, Brast02G132500,
Brast04G062300, Brast01G131500, Brast09G205100, Brast02G264400, Brast02G325900, Brast03G269200, Brast02G155500, Brast08G041300, Brast01G245100, Brast10G021900, Brast02G237500, Brast01G019400, Brast08G230900, Brast05G147500, Brast05G015600, Brast02G218300, Brast02G279500, Brast01G311200, Brast02G025300, Brast02G050400, Brast08G169600, Brast04G008000, Brast01G184100, Brast08G051100, Brast08G247700,
Brast08G230800, Brast06G018100, Brast03G254400, Brast03G129500, Brast02G332600, Brast03G249800, Brast02G155400, Brast04G322800, Brast02G348400

Regulon: Brast01G146300 targets
